Propanoate metabolism in Lachnospiraceae nov ERR1203972
Subsystem of AGORA2 Lachnospiraceae nov ERR1203972, a genome-scale metabolic model of Lachnospiraceae nov ERR1203972, version 2.01. It holds 4 reactions and 6 genes.
Reactions are grouped by the subsystem they have in other AGORA2 strains.

- Acetoacetate + ATP + Coenzyme A => Acetoacetyl-CoA + AMP + Diphosphate in the cytoplasm. Acetoacetyl Coenzyme A:Acetate Coa-Transferase (EC 6.2.1.16), encoded by unknown gene and (ERR1203972.contigs.RAST.CDS.774 or ERR1203972.contigs.RAST.CDS.2216).
- 2-Oxobutanoate + Coenzyme A => Formate + Propanoyl-CoA in the cytoplasm. 2-Oxobutanoate formate lyase (EC 2.3.1.54), encoded by ERR1203972.contigs.RAST.CDS.169 or ERR1203972.contigs.RAST.CDS.171.
- hydrogenphosphate + Propanoyl-CoA => Coenzyme A + Propanoyl phosphate in the cytoplasm. Phosphate acetyltransferase (EC 2.3.1.8), encoded by ERR1203972.contigs.RAST.CDS.1747.
- ADP + Propanoyl phosphate <=> ATP + Propionate in the cytoplasm. Propionate kinase (EC 2.7.2.1), encoded by ERR1203972.contigs.RAST.CDS.1746.